Organism: Pisum sativum
Source: MapMan bin assignment (PLAZA 5.0)

Subgroup 1 (1):
Psat2g104920

Subgroup 2 (12):
Psat0s1344g0040, Psat0s2140g0080, Psat0s698g0120, Psat2g087120, Psat2g185960, Psat3g002560, Psat3g203800, Psat4g161400, Psat5g008280, Psat5g078680, Psat7g024400, Psat7g045720

Subgroup 3 (11):
Psat5g222440, Psat6g075800, Psat2g077520, Psat7g061520, Psat3g078640, Psat6g130400, Psat4g191680, Psat2g170000, Psat7g041560, Psat5g059600, Psat5g134320

Subgroup 4 (4):
Psat4g019720, Psat4g165520, Psat6g188520, Psat7g127800

3,5-bisphosphate scaffold protein (2):
Psat6g046320, Psat7g008000

MapMan bin: Multi-process regulation > phosphatidylinositol and inositol phosphate system > biosynthesis > phosphatidylinositol kinase activities
Identifier: 27.5.1.4
Parent bin: Multi-process regulation > phosphatidylinositol and inositol phosphate system > biosynthesis
Child terms with annotated genes: Multi-process regulation > phosphatidylinositol and inositol phosphate system > biosynthesis > phosphatidylinositol kinase activities > phosphatidylinositol 3-kinase (VPS34) (1); Multi-process regulation > phosphatidylinositol and inositol phosphate system > biosynthesis > phosphatidylinositol kinase activities > phosphatidylinositol 4-kinase activities (12); Multi-process regulation > phosphatidylinositol and inositol phosphate system > biosynthesis > phosphatidylinositol kinase activities > phosphatidylinositol 4-phosphate 5-kinase (PIP5K) (11); Multi-process regulation > phosphatidylinositol and inositol phosphate system > biosynthesis > phosphatidylinositol kinase activities > phosphatidylinositol 3-phosphate 5-kinase (FAB1) (4); Multi-process regulation > phosphatidylinositol and inositol phosphate system > biosynthesis > phosphatidylinositol kinase activities > phosphatidylinositol 3,5-bisphosphate biosynthesis scaffold protein (VAC14) (2)
